Target: IL23R
Organism: Homo sapiens
Evidence: text mining, prediction, high-throughput screens or automatic expansion of pathway diagrams; not curated as such by hand
Identifier: Q5VWK5
Protein name: Interleukin-23 receptor

Text-mined or predicted regulation:
- TP53 (Cellular tumor antigen p53) regulates transcription of IL23R [PAZAR, DoRothEA confidence D; PMID 21394211]
- Transcription factors without a cited paper, each regulates transcription of IL23R: BATF [ENCODE-distal, ENCODE-proximal]; BCL11A, CHD2, EBF1, IRF4, MEF2A, NANOG, NFKB1, PAX5, RAD21, SMC3, SPI1 [ENCODE-distal]; CEBPA, CTCF, E2F1, ETS1, FOS, FOXA1, GATA3, MITF [PAZAR, DoRothEA confidence D]; MEF2C, TBX21 [ReMap, DoRothEA confidence D]